EMBL GEMs Ekhidna lutea DSM 19307: Riboflavin metabolism
Organism: Ekhidna lutea DSM 19307
3 reactions and 3 genes.
The model file names no subsystems; reactions are grouped by the subsystem or pathway that their identifiers have in BiGG, VMH, KEGG or MetaCyc, so a group may be only a fragment of its pathway.

- FMN + H2O -> Phosphate + Riboflavin in the cytosol. ACP1 FMN (EC 3.1.3.2), encoded by WP_089356296.1.
- GTP + 3 H2O -> Formate + 2 H+ + Diphosphate + 2 5 Diamino 6 hydroxy 4 5 phosphoribosylamino pyrimidine in the cytosol. GTP cyclohydrolase II, encoded by WP_089356298.1.
- H+ + H2O + 2 5 Diamino 6 hydroxy 4 5 phosphoribosylamino pyrimidine -> 5-Amino-6-(5'-phosphoribosylamino)uracil + Ammonium in the cytosol. Diaminohydroxyphosphoribosylaminopyrimidine deaminase, encoded by WP_089355443.1.

Genes: WP_089356296.1, WP_089355443.1, WP_089356298.1